Clusters of the STRING functional association network
Organism: Rosa chinensis

Plant-pathogen interaction, and Manganese ion binding: A0A2P6PSP0, A0A2P6QST6, A0A2P6S4H7, A0A2P6S4I7, A0A2P6SHZ2
Mixed, incl. Strictosidine synthase activity, and Polyribonucleotide nucleotidyltransferase: A0A2P6P8C6, A0A2P6PAT5, A0A2P6PBZ0, A0A2P6PBZ4, A0A2P6PQ71, A0A2P6PRU8, A0A2P6Q7C6, A0A2P6QAY2, A0A2P6QH74, A0A2P6QP85, A0A2P6QVN4, A0A2P6QVP9, A0A2P6QVS7, A0A2P6QZ08, A0A2P6R241, A0A2P6R251, A0A2P6R4P1, A0A2P6R5F2, A0A2P6R7E9, A0A2P6RA45, A0A2P6RD95, A0A2P6RGH8, A0A2P6RGI8, A0A2P6RGJ5, A0A2P6RHE3, A0A2P6RJ25, A0A2P6RKT8, A0A2P6RLD4, A0A2P6RTL8, A0A2P6S4P4, A0A2P6S5P1, A0A2P6S833, A0A2P6S865, A0A2P6SFN6, A0A2P6SMM7, A0A2P6SPZ8
Mostly uncharacterized, incl. Inositol 5-phosphatase, and Drug-mediated inhibition of CDK4/CDK6 activity: A0A2P6P2E2, A0A2P6P4I1, A0A2P6PYG3, A0A2P6PYG5, A0A2P6PZL1, A0A2P6PZQ1, A0A2P6Q0S7, A0A2P6Q1U5, A0A2P6Q3E6, MLO-6, A0A2P6Q6M0, A0A2P6Q885, A0A2P6QU99, A0A2P6QUQ2, A0A2P6QZR9, A0A2P6R359, A0A2P6R394, A0A2P6R6C6, A0A2P6RA16, A0A2P6RAL3, A0A2P6RBM3, A0A2P6RCZ5, A0A2P6RF23, A0A2P6RF51, A0A2P6RFA3, A0A2P6RFJ1, A0A2P6RP14, A0A2P6RUQ0, A0A2P6RZK8, A0A2P6S063, A0A2P6S0X8, A0A2P6S2E7, A0A2P6S2S0, A0A2P6SN45
Mostly uncharacterized, incl. Inositol 5-phosphatase, and Drug-mediated inhibition of CDK4/CDK6 activity: A0A2P6P2E2, A0A2P6PYG5, A0A2P6PZL1, A0A2P6PZQ1, A0A2P6Q0S7, A0A2P6Q1U5, A0A2P6Q3E6, A0A2P6Q6M0, A0A2P6QU99, A0A2P6QUQ2, A0A2P6R359, A0A2P6R394, A0A2P6RA16, A0A2P6RAL3, A0A2P6RBM3, A0A2P6RF23, A0A2P6RFJ1, A0A2P6RUQ0, A0A2P6RZK8, A0A2P6S063, A0A2P6S0X8, A0A2P6S2E7, A0A2P6S2S0, A0A2P6SN45
Mostly uncharacterized, incl. Inositol 5-phosphatase, and poly(G) binding: A0A2P6PYG5, A0A2P6PZL1, A0A2P6PZQ1, A0A2P6Q1U5, A0A2P6QU99, A0A2P6QUQ2, A0A2P6R394, A0A2P6RA16, A0A2P6RAL3, A0A2P6RBM3, A0A2P6RF23, A0A2P6RFJ1, A0A2P6RUQ0, A0A2P6RZK8, A0A2P6S063, A0A2P6S0X8, A0A2P6SN45
Mixed, incl. Inositol 5-phosphatase, and Transcription factor IBH1-like, bHLH domain: A0A2P6Q1U5, A0A2P6QU99, A0A2P6R394, A0A2P6S063, A0A2P6S0X8
Mixed, incl. Strictosidine synthase activity, and Polyribonucleotide nucleotidyltransferase: A0A2P6P8C6, A0A2P6PAT5, A0A2P6PQ71, A0A2P6PRU8, A0A2P6Q7C6, A0A2P6QAY2, A0A2P6QH74, A0A2P6QP85, A0A2P6QZ08, A0A2P6R241, A0A2P6R251, A0A2P6R4P1, A0A2P6R5F2, A0A2P6R7E9, A0A2P6RA45, A0A2P6RD95, A0A2P6RGH8, A0A2P6RGI8, A0A2P6RGJ5, A0A2P6RHE3, A0A2P6RJ25, A0A2P6RKT8, A0A2P6RLD4, A0A2P6RTL8, A0A2P6S4P4, A0A2P6S5P1, A0A2P6S833, A0A2P6S865, A0A2P6SFN6, A0A2P6SMM7, A0A2P6SPZ8
Mixed, incl. Protein TRM32-like, and G-box-binding factor-like: A0A2P6PZL1, A0A2P6PZQ1, A0A2P6RA16, A0A2P6RBM3, A0A2P6RF23, A0A2P6RZK8
Strictosidine synthase activity, and Three-prime repair exonuclease 1/2: A0A2P6P8C6, A0A2P6PQ71, A0A2P6Q7C6, A0A2P6QAY2, A0A2P6QH74, A0A2P6QP85, A0A2P6QZ08, A0A2P6R241, A0A2P6R251, A0A2P6R4P1, A0A2P6R5F2, A0A2P6R7E9, A0A2P6RA45, A0A2P6RGH8, A0A2P6RGI8, A0A2P6RGJ5, A0A2P6RJ25, A0A2P6RKT8, A0A2P6RTL8, A0A2P6S833, A0A2P6S865
Mixed, incl. AtDRB-like, second double-stranded RNA binding domain, plant, and Uncharacterised protein family UPF0114: A0A2P6P4I1, A0A2P6PYG3, MLO-6, A0A2P6Q885, A0A2P6QZR9, A0A2P6R6C6, A0A2P6RCZ5, A0A2P6RF51, A0A2P6RFA3, A0A2P6RP14
Mixed, incl. AtDRB-like, second double-stranded RNA binding domain, plant, and Uncharacterised protein family UPF0114: A0A2P6PYG3, MLO-6, A0A2P6QZR9, A0A2P6R6C6, A0A2P6RF51
Strictosidine synthase activity, and Vps71/ZNHIT1: A0A2P6P8C6, A0A2P6PQ71, A0A2P6Q7C6, A0A2P6QAY2, A0A2P6QH74, A0A2P6QZ08, A0A2P6R241, A0A2P6R4P1, A0A2P6RA45, A0A2P6RGH8, A0A2P6RGI8, A0A2P6RGJ5, A0A2P6RKT8, A0A2P6S833, A0A2P6S865
Mixed, incl. Protein of unknown function DUF789, and WAT1-related protein: A0A2P6P1E6, A0A2P6P1I3, A0A2P6P2W6, A0A2P6P3G3, A0A2P6PCH3, A0A2P6PVB7, A0A2P6PVD1, A0A2P6Q117, A0A2P6Q4J7, A0A2P6QK22, A0A2P6QK66, A0A2P6QQQ6, A0A2P6QQQ8, A0A2P6QQR4, A0A2P6QZE9, A0A2P6R5R0, A0A2P6R871, A0A2P6RH48, A0A2P6RI80, A0A2P6RPW6, A0A2P6RPZ6, A0A2P6RQ68, A0A2P6RRF5, A0A2P6RSJ1, A0A2P6RVF6, A0A2P6RYX9, A0A2P6RZM8, A0A2P6S117, A0A2P6S2R7, A0A2P6S4Q2, A0A2P6SAS1, A0A2P6SPY0
Mixed, incl. Protein of unknown function DUF789, and WAT1-related protein: A0A2P6P1E6, A0A2P6P1I3, A0A2P6P2W6, A0A2P6PCH3, A0A2P6PVB7, A0A2P6PVD1, A0A2P6Q117, A0A2P6Q4J7, A0A2P6QQQ6, A0A2P6QQQ8, A0A2P6QQR4, A0A2P6QZE9, A0A2P6R871, A0A2P6RI80, A0A2P6RPW6, A0A2P6RPZ6, A0A2P6RQ68, A0A2P6RRF5, A0A2P6RSJ1, A0A2P6RVF6, A0A2P6RYX9, A0A2P6S117, A0A2P6S2R7, A0A2P6SAS1
Mixed, incl. Protein of unknown function DUF789, and WAT1-related protein: A0A2P6P1I3, A0A2P6P2W6, A0A2P6PCH3, A0A2P6PVB7, A0A2P6PVD1, A0A2P6Q117, A0A2P6Q4J7, A0A2P6QQQ6, A0A2P6QQQ8, A0A2P6QQR4, A0A2P6R871, A0A2P6RI80, A0A2P6RPW6, A0A2P6RRF5, A0A2P6RVF6, A0A2P6RYX9, A0A2P6S117, A0A2P6S2R7, A0A2P6SAS1
Mixed, incl. Protein of unknown function DUF789, and IPT domain: A0A2P6P1I3, A0A2P6P2W6, A0A2P6PCH3, A0A2P6QQQ6, A0A2P6QQQ8, A0A2P6QQR4, A0A2P6R871, A0A2P6RI80, A0A2P6RPW6, A0A2P6RVF6, A0A2P6RYX9, A0A2P6S117, A0A2P6S2R7, A0A2P6SAS1
Mixed, incl. Protein of unknown function DUF789, and IPT domain: A0A2P6P1I3, A0A2P6P2W6, A0A2P6PCH3, A0A2P6QQQ6, A0A2P6RI80, A0A2P6RPW6, A0A2P6S2R7
Strictosidine synthase activity, and Vps71/ZNHIT1: A0A2P6P8C6, A0A2P6PQ71, A0A2P6Q7C6, A0A2P6QAY2, A0A2P6QH74, A0A2P6R241, A0A2P6RGH8, A0A2P6RGI8, A0A2P6RGJ5, A0A2P6S833
SMP-30/Gluconolactonase/LRE-like region, and Vps71/ZNHIT1: A0A2P6P8C6, A0A2P6QAY2, A0A2P6R241, A0A2P6RGH8, A0A2P6RGI8
Mixed, incl. 4-amino-4-deoxychorismate lyase activity, and The RING-variant domain is a C4HC3 zinc-finger like motif found in a number of cellular and viral proteins. Some of these proteins have been shown both in vivo and in vitro to have ubiquitin E3 ligase activity.: A0A2P6QQR4, A0A2P6R871, A0A2P6RYX9, A0A2P6S117, A0A2P6SAS1
Mostly uncharacterized, incl. Group II intron splicing, and PORR family: A0A2P6P5U8, A0A2P6P988, A0A2P6P9A2, A0A2P6PDQ7, A0A2P6PIV3, A0A2P6PMU7, A0A2P6PP64, A0A2P6PS51, A0A2P6PV24, A0A2P6PW44, A0A2P6Q4J3, A0A2P6Q5P4, A0A2P6QBL7, A0A2P6QC75, A0A2P6QEV3, A0A2P6QLA8, A0A2P6QP21, A0A2P6QPB6, A0A2P6QRB7, A0A2P6QRN3, A0A2P6QS99, A0A2P6QU36, A0A2P6QUA4, A0A2P6QUC8, A0A2P6QZ03, A0A2P6R096, A0A2P6R2J8, A0A2P6R567, A0A2P6R7K3, A0A2P6RHU0, A0A2P6RJ11, A0A2P6RJK8, A0A2P6RJR3, A0A2P6RTT9, A0A2P6RZN0, A0A2P6S069, A0A2P6S5D8, A0A2P6SA67, A0A2P6SLK7, A0A2P6SMS8, A0A2P6SQG4
Mostly uncharacterized, incl. Group II intron splicing, and PORR family: A0A2P6P5U8, A0A2P6P988, A0A2P6P9A2, A0A2P6PIV3, A0A2P6PMU7, A0A2P6PP64, A0A2P6PS51, A0A2P6PW44, A0A2P6Q4J3, A0A2P6Q5P4, A0A2P6QBL7, A0A2P6QC75, A0A2P6QEV3, A0A2P6QLA8, A0A2P6QP21, A0A2P6QRB7, A0A2P6QS99, A0A2P6QU36, A0A2P6QUC8, A0A2P6QZ03, A0A2P6R2J8, A0A2P6RHU0, A0A2P6RJ11, A0A2P6RJK8, A0A2P6RJR3, A0A2P6RTT9, A0A2P6RZN0, A0A2P6S5D8, A0A2P6SMS8, A0A2P6SQG4
Mostly uncharacterized, incl. PORR family, and Fibronectin type III superfamily: A0A2P6P5U8, A0A2P6P988, A0A2P6PIV3, A0A2P6PMU7, A0A2P6PP64, A0A2P6PS51, A0A2P6PW44, A0A2P6Q4J3, A0A2P6Q5P4, A0A2P6QBL7, A0A2P6QEV3, A0A2P6QLA8, A0A2P6QP21, A0A2P6QRB7, A0A2P6QS99, A0A2P6QU36, A0A2P6QZ03, A0A2P6R2J8, A0A2P6RHU0, A0A2P6RJ11, A0A2P6RJK8, A0A2P6RTT9, A0A2P6RZN0, A0A2P6S5D8, A0A2P6SMS8
Mostly uncharacterized, incl. PORR family, and Protein of unknown function DUF1666: A0A2P6P5U8, A0A2P6PIV3, A0A2P6PMU7, A0A2P6PP64, A0A2P6PS51, A0A2P6PW44, A0A2P6Q4J3, A0A2P6QBL7, A0A2P6QEV3, A0A2P6QLA8, A0A2P6QP21, A0A2P6QRB7, A0A2P6QS99, A0A2P6QU36, A0A2P6RHU0, A0A2P6RJ11, A0A2P6RTT9, A0A2P6RZN0, A0A2P6S5D8
Mostly uncharacterized, incl. Protein of unknown function DUF1666, and Proteinase inhibitor I25, cystatin, conserved site: A0A2P6PS51, A0A2P6PW44, A0A2P6Q4J3, A0A2P6QBL7, A0A2P6QEV3, A0A2P6QLA8, A0A2P6QRB7, A0A2P6QS99, A0A2P6RJ11, A0A2P6RTT9, A0A2P6RZN0
Mixed, incl. Protein of unknown function DUF1666, and Ras GTPase-activating protein-binding protein: A0A2P6PS51, A0A2P6QRB7, A0A2P6RJ11, A0A2P6RTT9, A0A2P6RZN0
Mixed, incl. Protein of unknown function (DUF1645), and PORR family: A0A2P6P5U8, A0A2P6PIV3, A0A2P6QP21, A0A2P6QU36, A0A2P6S5D8
mRNA 5-UTR binding, and Strictosidine synthase activity: A0A2P6PQ71, A0A2P6Q7C6, A0A2P6QH74, A0A2P6RGJ5, A0A2P6S833
Mixed, incl. CRS2-associated factor, plant, and CRM domain-containing protein At3g25440-like: A0A2P6P9A2, A0A2P6QC75, A0A2P6QUC8, A0A2P6RJR3, A0A2P6SQG4
Mixed, incl. WEB family, and BAG family molecular chaperone regulator 5/6/7/8: A0A2P6PV24, A0A2P6QPB6, A0A2P6QRN3, A0A2P6QUA4, A0A2P6R567, A0A2P6SA67, A0A2P6SLK7
Mostly uncharacterized, incl. Protein of unknown function (DUF1645), and Transcription factor bHLH11/121: A0A2P6P919, A0A2P6PK45, A0A2P6PPJ3, A0A2P6PR28, A0A2P6QDU3, A0A2P6QFN6, A0A2P6QL82, A0A2P6QUW9, A0A2P6QZ26, A0A2P6R415, A0A2P6R6Q4, A0A2P6R8I7, A0A2P6RDF2, A0A2P6RJS8, A0A2P6RLY4, A0A2P6RQW6, A0A2P6RTS7, A0A2P6RYX6, A0A2P6RZ85, A0A2P6S5L9, A0A2P6S7K6, A0A2P6SN11
Mixed, incl. Protein of unknown function (DUF1645), and Transcription factor bHLH11/121: A0A2P6QDU3, A0A2P6QL82, A0A2P6QZ26, A0A2P6R415, A0A2P6R8I7, A0A2P6RJS8, A0A2P6RLY4, A0A2P6RQW6, A0A2P6RYX6, A0A2P6RZ85, A0A2P6S5L9
Mixed, incl. WEB family: A0A2P6QDU3, A0A2P6QZ26, A0A2P6R8I7, A0A2P6RJS8, A0A2P6RYX6
Mixed, incl. PORR family, and Alcohol dehydrogenase (NAD+) activity: A0A2P6PK45, A0A2P6PPJ3, A0A2P6QFN6, A0A2P6QUW9, A0A2P6R6Q4
Mixed, incl. F-box only protein FBXO9/FBXO48, and Oleamide hydrolase activity: A0A2P6P9N3, A0A2P6Q101, A0A2P6RVN3, A0A2P6S4F9, A0A2P6S9Y5, A0A2P6SDI7
Mixed, incl. BAG family molecular chaperone regulator 5/6/7/8, and Polynucleotide kinase activity: A0A2P6P759, A0A2P6P8B5, A0A2P6P9Z0, A0A2P6PH22, A0A2P6PID9, A0A2P6PNS8, A0A2P6PR27, A0A2P6PSI1, A0A2P6PYB8, A0A2P6Q275, A0A2P6Q658, A0A2P6QA26, A0A2P6QEE7, A0A2P6QHG4, A0A2P6QHP6, A0A2P6QNC3, A0A2P6QPM7, A0A2P6R1J5, A0A2P6R711, A0A2P6RA19, A0A2P6RKV5, A0A2P6RMW4, A0A2P6RNB6, A0A2P6RR51, A0A2P6RZ97, A0A2P6S759
Mixed, incl. BAG family molecular chaperone regulator 5/6/7/8, and LURP-one-related: A0A2P6P759, A0A2P6P9Z0, A0A2P6PID9, A0A2P6PNS8, A0A2P6PR27, A0A2P6PSI1, A0A2P6PYB8, A0A2P6Q658, A0A2P6QPM7, A0A2P6R711, A0A2P6RA19, A0A2P6RKV5, A0A2P6RNB6
Mixed, incl. BAG family molecular chaperone regulator 5/6/7/8, and LURP-one-related: A0A2P6P759, A0A2P6PNS8, A0A2P6PR27, A0A2P6PSI1, A0A2P6Q658, A0A2P6QPM7, A0A2P6R711, A0A2P6RNB6
Mixed, incl. Metallothionein, and LURP-one-related: A0A2P6P9Z0, A0A2P6PID9, A0A2P6PYB8, A0A2P6RA19, A0A2P6RKV5
Mixed, incl. Polynucleotide kinase activity, and BAG family molecular chaperone regulator 5/6/7/8: A0A2P6P8B5, A0A2P6PH22, A0A2P6Q275, A0A2P6QA26, A0A2P6QEE7, A0A2P6QHG4, A0A2P6QHP6, A0A2P6QNC3, A0A2P6R1J5, A0A2P6RMW4, A0A2P6RR51, A0A2P6RZ97, A0A2P6S759
